AGORA2 Paenibacillus barengoltzii G22: Vitamin B6 metabolism
Organism: Paenibacillus barengoltzii G22
8 reactions and 6 genes.
Reactions are grouped by the subsystem they have in other AGORA2 strains.

1. Erythrose 4-phosphate dehydrogenase (E4PD), EC 1.2.1.72
   D-Erythrose 4-phosphate + H2O + NAD+ <=> 4-Phospho-D-erythronate + 2 H+ + NADH  (cytoplasm)
   Genes: 1235795.3.3571.peg

2. Erythronate 4-phosphate (4per) dehydrogenase (PERD), EC 1.1.1.290
   4-Phospho-D-erythronate + NAD+ <=> H+ + NADH + 2-Oxo-3-hydroxy-4-phosphobutanoate  (cytoplasm)
   Genes: 1235795.3.1185_4.peg

3. O-Phospho-4-hydroxy-L-threonine:2-oxoglutarate aminotransferase (OHPBAT), EC 2.6.1.52
   L-glutamate + 2-Oxo-3-hydroxy-4-phosphobutanoate <=> 2-Oxoglutarate + O-Phospho-4-hydroxy-L-threonine  (cytoplasm)
   Genes: 1235795.3.2430.peg

4. 4-Hydroxy-L-threonine synthase (4HTHRS), EC 4.2.3.1
   H2O + O-Phospho-4-hydroxy-L-threonine => 4-Hydroxy-L-threonine + phosphate  (cytoplasm)
   Genes: g.31355.CDS.809

5. Pyridoxine biosynthesis glutamine amidotransferase (PLPS), EC 2.4.2.-
   Glyceraldehyde 3-phosphate + L-glutamine + D-ribulose 5-phosphate(2-) => L-glutamate + 3 H2O + H+ + phosphate + Pyridoxal 5-phosphate  (cytoplasm)
   Genes: 1235795.3.peg.4263

6. Pyridoxamine Kinase (PYDAMK), EC 2.7.1.35
   ATP + Pyridoxamine => ADP + H+ + Pyridoxamine 5-phosphate  (cytoplasm)
   Genes: g.31355.CDS.213

7. Pyridoxal Kinase (PYDXK), EC 2.7.1.35
   ATP + Pyridoxal => ADP + H+ + Pyridoxal 5-phosphate  (cytoplasm)
   Genes: g.31355.CDS.213

8. Pyridoxine Kinase (PYDXNK), EC 2.7.1.35
   ATP + Pyridoxine => ADP + H+ + Pyridoxine 5-phosphate  (cytoplasm)
   Genes: g.31355.CDS.213

Genes: g.31355.CDS.809, 1235795.3.3571.peg, 1235795.3.2430.peg, 1235795.3.1185_4.peg, 1235795.3.peg.4263, g.31355.CDS.213